EMBL GEMs Thioclava dalianensis DLFJ1 1: Cell Envelope Biosynthesis
Organism: Thioclava dalianensis DLFJ1 1
110 reactions and 43 genes.
The model file names no subsystems; reactions are grouped by the subsystem or pathway that their identifiers have in BiGG, VMH, KEGG or MetaCyc, so a group may be only a fragment of its pathway.

1. 3-oxoacyl-[acyl-carrier-protein] reductase (n-C4:0) (3OAR40), EC 1.1.1.100
   Acetoacetyl-ACP + H+ + NADPH <-> (3R)-3-Hydroxyacyl-[acyl-carrier protein] + NADP+  (cytosol)
   Genes: WP_038061270.1 or WP_038061713.1 or WP_038063094.1 or WP_038064666.1 or WP_051693292.1 or WP_081856334.1

2. 3-hydroxyacyl-[acyl-carrier-protein] dehydratase (n-C4:0) (3HAD40), EC 4.2.1.58
   (3R)-3-Hydroxyacyl-[acyl-carrier protein] -> But-2-enoyl-[acyl-carrier protein] + H2O  (cytosol)
   Genes: WP_038063524.1 or WP_038065048.1

3. Enoyl-[acyl-carrier-protein] reductase (NADH) (n-C4:0) (EAR40x), EC 2.3.1.-
   But-2-enoyl-[acyl-carrier protein] + H+ + NADH -> Butyryl-ACP (n-C4:0ACP) + NAD+  (cytosol)
   Genes: WP_038063519.1 or WP_038067001.1 or WP_038069490.1

4. 3-oxoacyl-[acyl-carrier-protein] synthase (n-C6:0) (3OAS60), EC 2.3.1.86
   Butyryl-ACP (n-C4:0ACP) + H+ + Malonyl-[acyl-carrier protein] -> 3-Oxohexanoyl-[acyl-carrier protein] + Acyl carrier protein + CO2  (cytosol)
   Genes: WP_038061263.1 or WP_038063522.1 or WP_038065065.1 or WP_038066851.1

5. 3-oxoacyl-[acyl-carrier-protein] reductase (n-C6:0) (3OAR60), EC 2.3.1.86
   3-Oxohexanoyl-[acyl-carrier protein] + H+ + NADPH <-> (R)-3-Hydroxyhexanoyl-[acyl-carrier protein] + NADP+  (cytosol)
   Genes: WP_038061270.1 or WP_038061713.1 or WP_038063094.1 or WP_038064666.1 or WP_051693292.1 or WP_081856334.1

6. 3-hydroxyacyl-[acyl-carrier-protein] dehydratase (n-C6:0) (3HAD60), EC 4.2.1.59
   (R)-3-Hydroxyhexanoyl-[acyl-carrier protein] -> H2O + Trans-Hex-2-enoyl-[acyl-carrier protein]  (cytosol)
   Genes: WP_038063524.1 or WP_038065048.1

7. Enoyl-[acyl-carrier-protein] reductase (NADH) (n-C6:0) (EAR60x), EC 2.3.1.-
   H+ + NADH + Trans-Hex-2-enoyl-[acyl-carrier protein] -> Hexanoyl-ACP (n-C6:0ACP) + NAD+  (cytosol)
   Genes: WP_038063519.1 or WP_038067001.1 or WP_038069490.1

8. 3-oxoacyl-[acyl-carrier-protein] synthase (n-C8:0) (3OAS80), EC 2.3.1.86
   H+ + Hexanoyl-ACP (n-C6:0ACP) + Malonyl-[acyl-carrier protein] -> 3-Oxooctanoyl-[acyl-carrier protein] + Acyl carrier protein + CO2  (cytosol)
   Genes: WP_038061263.1 or WP_038063522.1 or WP_038065065.1 or WP_038066851.1

9. 3-oxoacyl-[acyl-carrier-protein] reductase (n-C8:0) (3OAR80), EC 2.3.1.86
   3-Oxooctanoyl-[acyl-carrier protein] + H+ + NADPH <-> (R)-3-Hydroxyoctanoyl-[acyl-carrier protein] + NADP+  (cytosol)
   Genes: WP_038061270.1 or WP_038061713.1 or WP_038063094.1 or WP_038064666.1 or WP_051693292.1 or WP_081856334.1

10. 3-hydroxyacyl-[acyl-carrier-protein] dehydratase (n-C8:0) (3HAD80), EC 4.2.1.59
   (R)-3-Hydroxyoctanoyl-[acyl-carrier protein] -> H2O + Trans-Oct-2-enoyl-[acyl-carrier protein]  (cytosol)
   Genes: WP_038063524.1 or WP_038065048.1

11. Enoyl-[acyl-carrier-protein] reductase (NADH) (n-C8:0) (EAR80x), EC 2.3.1.-
   H+ + NADH + Trans-Oct-2-enoyl-[acyl-carrier protein] -> NAD+ + Octanoyl-ACP (n-C8:0ACP)  (cytosol)
   Genes: WP_038063519.1 or WP_038067001.1 or WP_038069490.1

12. 3-oxoacyl-[acyl-carrier-protein] synthase (n-C10:0) (3OAS100), EC 2.3.1.86
   H+ + Malonyl-[acyl-carrier protein] + Octanoyl-ACP (n-C8:0ACP) -> 3-Oxodecanoyl-[acyl-carrier protein] + Acyl carrier protein + CO2  (cytosol)
   Genes: WP_038061263.1 or WP_038063522.1 or WP_038065065.1 or WP_038066851.1

13. 3-oxoacyl-[acyl-carrier-protein] reductase (n-C10:0) (3OAR100), EC 2.3.1.86
   3-Oxodecanoyl-[acyl-carrier protein] + H+ + NADPH <-> (R)-3-Hydroxydecanoyl-[acyl-carrier protein] + NADP+  (cytosol)
   Genes: WP_038061270.1 or WP_038061713.1 or WP_038063094.1 or WP_038064666.1 or WP_051693292.1 or WP_081856334.1

14. 3-hydroxyacyl-[acyl-carrier-protein] dehydratase (n-C10:0) (3HAD100), EC 4.2.1.59
   (R)-3-Hydroxydecanoyl-[acyl-carrier protein] -> H2O + Trans-Dec-2-enoyl-[acyl-carrier protein]  (cytosol)
   Genes: WP_038063524.1 or WP_038065048.1

15. Enoyl-[acyl-carrier-protein] reductase (NADH) (n-C10:0) (EAR100x), EC 2.3.1.-
   H+ + NADH + Trans-Dec-2-enoyl-[acyl-carrier protein] -> Decanoyl-ACP (n-C10:0ACP) + NAD+  (cytosol)
   Genes: WP_038063519.1 or WP_038067001.1 or WP_038069490.1

16. 3-oxoacyl-[acyl-carrier-protein] synthase (n-C12:0) (3OAS120), EC 2.3.1.86
   Decanoyl-ACP (n-C10:0ACP) + H+ + Malonyl-[acyl-carrier protein] -> 3-Oxododecanoyl-[acyl-carrier protein] + Acyl carrier protein + CO2  (cytosol)
   Genes: WP_038061263.1 or WP_038063522.1 or WP_038065065.1 or WP_038066851.1

17. 3-oxoacyl-[acyl-carrier-protein] reductase (n-C12:0) (3OAR120), EC 2.3.1.86
   3-Oxododecanoyl-[acyl-carrier protein] + H+ + NADPH <-> (R)-3-Hydroxydodecanoyl-[acyl-carrier protein] + NADP+  (cytosol)
   Genes: WP_038061270.1 or WP_038061713.1 or WP_038063094.1 or WP_038064666.1 or WP_051693292.1 or WP_081856334.1

18. 3-hydroxyacyl-[acyl-carrier-protein] dehydratase (n-C12:0) (3HAD120), EC 4.2.1.59
   (R)-3-Hydroxydodecanoyl-[acyl-carrier protein] -> H2O + Trans-Dodec-2-enoyl-[acyl-carrier protein]  (cytosol)
   Genes: WP_038063524.1 or WP_038065048.1

19. Enoyl-[acyl-carrier-protein] reductase (NADH) (n-C12:0) (EAR120x), EC 2.3.1.-
   H+ + NADH + Trans-Dodec-2-enoyl-[acyl-carrier protein] -> Dodecanoyl-ACP (n-C12:0ACP) + NAD+  (cytosol)
   Genes: WP_038063519.1 or WP_038067001.1 or WP_038069490.1

20. 3-oxoacyl-[acyl-carrier-protein] synthase (n-C14:0) (3OAS140), EC 2.3.1.86
   Dodecanoyl-ACP (n-C12:0ACP) + H+ + Malonyl-[acyl-carrier protein] -> 3-Oxotetradecanoyl-[acyl-carrier protein] + Acyl carrier protein + CO2  (cytosol)
   Genes: WP_038061263.1 or WP_038063522.1 or WP_038065065.1 or WP_038066851.1

21. 3-oxoacyl-[acyl-carrier-protein] reductase (n-C14:0) (3OAR140), EC 2.3.1.86
   3-Oxotetradecanoyl-[acyl-carrier protein] + H+ + NADPH <-> (R)-3-Hydroxytetradecanoyl-[acyl-carrier protein] + NADP+  (cytosol)
   Genes: WP_038061270.1 or WP_038061713.1 or WP_038063094.1 or WP_038064666.1 or WP_051693292.1 or WP_081856334.1

22. 3-hydroxyacyl-[acyl-carrier-protein] dehydratase (n-C14:0) (3HAD140), EC 4.2.1.59
   (R)-3-Hydroxytetradecanoyl-[acyl-carrier protein] -> H2O + Trans-Tetradec-2-enoyl-[acyl-carrier protein]  (cytosol)
   Genes: WP_038063524.1 or WP_038065048.1

23. Enoyl-[acyl-carrier-protein] reductase (NADH) (n-C14:0) (EAR140x), EC 2.3.1.-
   H+ + NADH + Trans-Tetradec-2-enoyl-[acyl-carrier protein] -> Myristoyl-ACP (n-C14:0ACP) + NAD+  (cytosol)
   Genes: WP_038063519.1 or WP_038067001.1 or WP_038069490.1

24. 3-oxoacyl-[acyl-carrier-protein] synthase (n-C16:0) (3OAS160), EC 2.3.1.86
   H+ + Malonyl-[acyl-carrier protein] + Myristoyl-ACP (n-C14:0ACP) -> 3-Oxohexadecanoyl-[acyl-carrier protein] + Acyl carrier protein + CO2  (cytosol)
   Genes: WP_038061263.1 or WP_038063522.1 or WP_038065065.1 or WP_038066851.1

25. 3-oxoacyl-[acyl-carrier-protein] reductase (n-C16:0) (3OAR160), EC 2.3.1.86
   3-Oxohexadecanoyl-[acyl-carrier protein] + H+ + NADPH <-> R-3-hydroxypalmitoyl-[acyl-carrier protein] + NADP+  (cytosol)
   Genes: WP_038061270.1 or WP_038061713.1 or WP_038063094.1 or WP_038064666.1 or WP_051693292.1 or WP_081856334.1

26. 3-hydroxyacyl-[acyl-carrier-protein] dehydratase (n-C16:0) (3HAD160), EC 4.2.1.59
   R-3-hydroxypalmitoyl-[acyl-carrier protein] -> H2O + Trans-Hexadec-2-enoyl-[acyl-carrier protein]  (cytosol)
   Genes: WP_038063524.1 or WP_038065048.1

27. Enoyl-[acyl-carrier-protein] reductase (NADH) (n-C16:0) (EAR160x), EC 1.3.1.9
   H+ + NADH + Trans-Hexadec-2-enoyl-[acyl-carrier protein] -> NAD+ + Palmitoyl-ACP (n-C16:0ACP)  (cytosol)
   Genes: WP_038063519.1 or WP_038067001.1 or WP_038069490.1

28. 3-oxoacyl-[acyl-carrier-protein] synthase (n-C18:0) (3OAS180), EC 2.3.1.41
   H+ + Malonyl-[acyl-carrier protein] + Palmitoyl-ACP (n-C16:0ACP) -> 3-Oxooctadecanoyl-[acyl-carrier protein] + Acyl carrier protein + CO2  (cytosol)
   Genes: WP_038061263.1 or WP_038063522.1 or WP_038065065.1 or WP_038066851.1

29. 3-oxoacyl-[acyl-carrier-protein] reductase (n-C18:0) (3OAR180), EC 1.1.1.100
   3-Oxooctadecanoyl-[acyl-carrier protein] + H+ + NADPH <-> (R)-3-Hydroxyoctadecanoyl-[acyl-carrier protein] + NADP+  (cytosol)
   Genes: WP_038061270.1 or WP_038061713.1 or WP_038063094.1 or WP_038064666.1 or WP_051693292.1 or WP_081856334.1

30. 3-hydroxyacyl-[acyl-carrier-protein] dehydratase (n-C18:0) (3HAD180), EC 4.2.1.61
   (R)-3-Hydroxyoctadecanoyl-[acyl-carrier protein] -> H2O + Trans-octadec-2-enoyl-[acyl-carrier protein]  (cytosol)
   Genes: WP_038063524.1 or WP_038065048.1

31. Enoyl-[acyl-carrier-protein] reductase (NADH) (n-C18:0) (EAR180x), EC 1.3.1.9
   H+ + NADH + Trans-octadec-2-enoyl-[acyl-carrier protein] -> NAD+ + Octadecanoyl-ACP (n-C18:0ACP)  (cytosol)
   Genes: WP_038063519.1 or WP_038067001.1 or WP_038069490.1

32. Enoyl-[acyl-carrier-protein] reductase (NADPH) (n-C18:0) (EAR180y), EC 1.3.1.10
   H+ + NADPH + Trans-octadec-2-enoyl-[acyl-carrier protein] -> NADP+ + Octadecanoyl-ACP (n-C18:0ACP)  (cytosol)
   Genes: WP_038063519.1 or WP_038067001.1

33. Acyl-[acyl-carrier-protein] synthetase (n-C14:0) (AACPS1), EC 6.2.1.20
   Acyl carrier protein + ATP + Tetradecanoate (n-C14:0) -> AMP + Myristoyl-ACP (n-C14:0ACP) + Diphosphate  (cytosol)
   Genes: WP_038065624.1

34. Acyl-[acyl-carrier-protein] synthetase  (n-C14:1) (AACPS2), EC 6.2.1.20
   Acyl carrier protein + ATP + Tetradecenoate (n-C14:1) -> AMP + Diphosphate + Cis-tetradec-7-enoyl-[acyl-carrier protein] (n-C14:1)  (cytosol)
   Genes: WP_038065624.1

35. 3-oxoacyl-[acyl-carrier-protein] synthase (n-C16:1) (3OAS161), EC 2.3.1.41
   H+ + Malonyl-[acyl-carrier protein] + Cis-tetradec-7-enoyl-[acyl-carrier protein] (n-C14:1) -> 3-oxo-cis-palm-9-eoyl-[acyl-carrier protein] + Acyl carrier protein + CO2  (cytosol)
   Genes: WP_038061263.1 or WP_038063522.1 or WP_038065065.1 or WP_038066851.1

36. 3-oxoacyl-[acyl-carrier-protein] reductase (n-C16:1) (3OAR161), EC 1.1.1.100
   3-oxo-cis-palm-9-eoyl-[acyl-carrier protein] + H+ + NADPH -> (R)-3-hydroxy-cis-palm-9-eoyl-[acyl-carrier protein] + NADP+  (cytosol)
   Genes: WP_038061270.1 or WP_038061713.1 or WP_038063094.1 or WP_038064666.1 or WP_051693292.1 or WP_081856334.1

37. 3-hydroxyacyl-[acyl-carrier-protein] dehydratase (n-C16:1) (3HAD161), EC 4.2.1.61
   (R)-3-hydroxy-cis-palm-9-eoyl-[acyl-carrier protein] -> H2O + Trans-3-cis-9-palmitoleoyl-[acyl-carrier protein]  (cytosol)
   Genes: WP_038063524.1 or WP_038065048.1

38. Enoyl-[acyl-carrier-protein] reductase (NADH) (n-C16:1) (EAR161x), EC 1.3.1.9
   H+ + NADH + Trans-3-cis-9-palmitoleoyl-[acyl-carrier protein] -> Cis-hexadec-9-enoyl-[acyl-carrier protein] (n-C16:1) + NAD+  (cytosol)
   Genes: WP_038063519.1 or WP_038067001.1 or WP_038069490.1

39. 3-oxoacyl-[acyl-carrier-protein] synthase (n-C18:1) (3OAS181), EC 2.3.1.179
   H+ + Cis-hexadec-9-enoyl-[acyl-carrier protein] (n-C16:1) + Malonyl-[acyl-carrier protein] -> 3-oxo-cis-vacc-11-enoyl-[acyl-carrier protein] + Acyl carrier protein + CO2  (cytosol)
   Genes: WP_038061263.1 or WP_038063522.1 or WP_038065065.1 or WP_038066851.1

40. 3-oxoacyl-[acyl-carrier-protein] reductase (n-C18:1) (3OAR181), EC 1.1.1.100
   3-oxo-cis-vacc-11-enoyl-[acyl-carrier protein] + H+ + NADPH -> (R)-3-hydroxy-cis-vacc-11-enoyl-[acyl-carrier protein] + NADP+  (cytosol)
   Genes: WP_038061270.1 or WP_038061713.1 or WP_038063094.1 or WP_038064666.1 or WP_051693292.1 or WP_081856334.1

41. 3-hydroxyacyl-[acyl-carrier-protein] dehydratase (n-C18:1) (3HAD181), EC 4.2.1.61
   (R)-3-hydroxy-cis-vacc-11-enoyl-[acyl-carrier protein] -> H2O + Trans-3-cis-11-vacceoyl-[acyl-carrier protein]  (cytosol)
   Genes: WP_038063524.1 or WP_038065048.1

42. Enoyl-[acyl-carrier-protein] reductase (NADH) (n-C18:1) (EAR181x), EC 1.3.1.9
   H+ + NADH + Trans-3-cis-11-vacceoyl-[acyl-carrier protein] -> NAD+ + Cis-octadec-11-enoyl-[acyl-carrier protein] (n-C18:1)  (cytosol)
   Genes: WP_038063519.1 or WP_038067001.1 or WP_038069490.1

43. Enoyl-[acyl-carrier-protein] reductase (NADPH) (n-C18:1) (EAR181y), EC 1.3.1.10
   H+ + NADPH + Trans-3-cis-11-vacceoyl-[acyl-carrier protein] -> NADP+ + Cis-octadec-11-enoyl-[acyl-carrier protein] (n-C18:1)  (cytosol)
   Genes: WP_038063519.1 or WP_038067001.1

44. Acyl-[acyl-carrier-protein] synthetase  (n-C16:0) (AACPS3), EC 6.2.1.20
   Acyl carrier protein + ATP + Hexadecanoate (n-C16:0) -> AMP + Palmitoyl-ACP (n-C16:0ACP) + Diphosphate  (cytosol)
   Genes: WP_038065624.1

45. Acyl-[acyl-carrier-protein] synthetase  (n-C16:1) (AACPS4)
   Acyl carrier protein + ATP + Hexadecenoate (n-C16:1) -> AMP + Cis-hexadec-9-enoyl-[acyl-carrier protein] (n-C16:1) + Diphosphate  (cytosol)
   Genes: WP_038065624.1

46. Acyl-[acyl-carrier-protein] synthetase  (n-C18:1) (AACPS5)
   Acyl carrier protein + ATP + Octadecenoate (n-C18:1) -> AMP + Cis-octadec-11-enoyl-[acyl-carrier protein] (n-C18:1) + Diphosphate  (cytosol)
   Genes: WP_038065624.1

47. Acyl-[acyl-carrier-protein] synthetase  (n-C18:0) (AACPS6), EC 6.2.1.20
   Acyl carrier protein + ATP + Octadecanoate (n-C18:0) -> AMP + Octadecanoyl-ACP (n-C18:0ACP) + Diphosphate  (cytosol)
   Genes: WP_038065624.1

48. Acyl-[acyl-carrier-protein] synthetase  (n-C12:0) (AACPS7), EC 6.2.1.
   Acyl carrier protein + ATP + Dodecanoate (n-C12:0) -> AMP + Dodecanoyl-ACP (n-C12:0ACP) + Diphosphate  (cytosol)
   Genes: WP_038065624.1

49. Acyl-[acyl-carrier-protein] synthetase  (n-C8:0) (AACPS9), EC 6.2.1.
   Acyl carrier protein + ATP + Octanoate (n-C8:0) -> AMP + Octanoyl-ACP (n-C8:0ACP) + Diphosphate  (cytosol)
   Genes: WP_038065624.1

50. Enoyl-[acyl-carrier-protein] reductase (NADPH) (n-C16:1) (EAR161y), EC 1.3.1.10
   H+ + NADPH + Trans-3-cis-9-palmitoleoyl-[acyl-carrier protein] -> Cis-hexadec-9-enoyl-[acyl-carrier protein] (n-C16:1) + NADP+  (cytosol)
   Genes: WP_038063519.1 or WP_038067001.1

51. Enoyl-[acyl-carrier-protein] reductase (NADPH) (n-C16:0) (EAR160y), EC 1.3.1.10
   H+ + NADPH + Trans-Hexadec-2-enoyl-[acyl-carrier protein] -> NADP+ + Palmitoyl-ACP (n-C16:0ACP)  (cytosol)
   Genes: WP_038063519.1 or WP_038067001.1

52. Enoyl-[acyl-carrier-protein] reductase (NADPH) (n-C14:0) (EAR140y), EC 2.3.1.86
   H+ + NADPH + Trans-Tetradec-2-enoyl-[acyl-carrier protein] -> Myristoyl-ACP (n-C14:0ACP) + NADP+  (cytosol)
   Genes: WP_038063519.1 or WP_038067001.1

53. Enoyl-[acyl-carrier-protein] reductase (NADPH) (n-C12:0) (EAR120y), EC 2.3.1.86
   H+ + NADPH + Trans-Dodec-2-enoyl-[acyl-carrier protein] -> Dodecanoyl-ACP (n-C12:0ACP) + NADP+  (cytosol)
   Genes: WP_038063519.1 or WP_038067001.1

54. Enoyl-[acyl-carrier-protein] reductase (NADPH) (n-C10:0) (EAR100y), EC 2.3.1.86
   H+ + NADPH + Trans-Dec-2-enoyl-[acyl-carrier protein] -> Decanoyl-ACP (n-C10:0ACP) + NADP+  (cytosol)
   Genes: WP_038063519.1 or WP_038067001.1

55. Trans-2-decenoyl-ACP isomerase (T2DECAI)
   Trans-Dec-2-enoyl-[acyl-carrier protein] <-> Cis-dec-3-enoyl-[acyl-carrier protein] (n-C10:1)  (cytosol)
   Genes: WP_038063524.1 or WP_038065048.1

56. 3-oxoacyl-[acyl-carrier-protein] synthase (n-C12:1) (3OAS121), EC 2.3.1.41
   Cis-dec-3-enoyl-[acyl-carrier protein] (n-C10:1) + H+ + Malonyl-[acyl-carrier protein] -> 3-oxo-cis-dodec-5-enoyl-[acyl-carrier protein] + Acyl carrier protein + CO2  (cytosol)
   Genes: WP_038061263.1 or WP_038063522.1 or WP_038065065.1 or WP_038066851.1

57. 3-oxoacyl-[acyl-carrier-protein] reductase (n-C12:1) (3OAR121), EC 1.1.1.100
   3-oxo-cis-dodec-5-enoyl-[acyl-carrier protein] + H+ + NADPH -> (R)-3-hydroxy-cis-dodec-5-enoyl-[acyl-carrier protein] + NADP+  (cytosol)
   Genes: WP_038061270.1 or WP_038061713.1 or WP_038063094.1 or WP_038064666.1 or WP_051693292.1 or WP_081856334.1

58. 3-hydroxyacyl-[acyl-carrier-protein] dehydratase (n-C12:1) (3HAD121), EC 4.2.1.61
   (R)-3-hydroxy-cis-dodec-5-enoyl-[acyl-carrier protein] -> H2O + Trans-3-cis-5-dodecenoyl-[acyl-carrier protein]  (cytosol)
   Genes: WP_038063524.1 or WP_038065048.1

59. Enoyl-[acyl-carrier-protein] reductase (NADH) (n-C12:1) (EAR121x), EC 1.3.1.9
   H+ + NADH + Trans-3-cis-5-dodecenoyl-[acyl-carrier protein] -> Cis-dodec-5-enoyl-[acyl-carrier protein] (n-C12:1) + NAD+  (cytosol)
   Genes: WP_038063519.1 or WP_038067001.1 or WP_038069490.1

60. 3-oxoacyl-[acyl-carrier-protein] synthase (n-C14:1) (3OAS141), EC 2.3.1.41
   Cis-dodec-5-enoyl-[acyl-carrier protein] (n-C12:1) + H+ + Malonyl-[acyl-carrier protein] -> 3-oxo-cis-myristol-7-eoyl-[acyl-carrier protein] + Acyl carrier protein + CO2  (cytosol)
   Genes: WP_038061263.1 or WP_038063522.1 or WP_038065065.1 or WP_038066851.1

61. 3-oxoacyl-[acyl-carrier-protein] reductase (n-C14:1) (3OAR141), EC 1.1.1.100
   3-oxo-cis-myristol-7-eoyl-[acyl-carrier protein] + H+ + NADPH -> (R)-3-hydroxy-cis-myristol-7-eoyl-[acyl-carrier protein] + NADP+  (cytosol)
   Genes: WP_038061270.1 or WP_038061713.1 or WP_038063094.1 or WP_038064666.1 or WP_051693292.1 or WP_081856334.1

62. 3-hydroxyacyl-[acyl-carrier-protein] dehydratase (n-C14:1) (3HAD141), EC 4.2.1.61
   (R)-3-hydroxy-cis-myristol-7-eoyl-[acyl-carrier protein] -> H2O + Trans-3-cis-7-myristoleoyl-[acyl-carrier protein]  (cytosol)
   Genes: WP_038063524.1 or WP_038065048.1

63. Enoyl-[acyl-carrier-protein] reductase (NADH) (n-C14:1) (EAR141x), EC 1.3.1.9
   H+ + NADH + Trans-3-cis-7-myristoleoyl-[acyl-carrier protein] -> NAD+ + Cis-tetradec-7-enoyl-[acyl-carrier protein] (n-C14:1)  (cytosol)
   Genes: WP_038063519.1 or WP_038067001.1 or WP_038069490.1

64. Enoyl-[acyl-carrier-protein] reductase (NADPH) (n-C14:1) (EAR141y), EC 1.3.1.10
   H+ + NADPH + Trans-3-cis-7-myristoleoyl-[acyl-carrier protein] -> NADP+ + Cis-tetradec-7-enoyl-[acyl-carrier protein] (n-C14:1)  (cytosol)
   Genes: WP_038063519.1 or WP_038067001.1

65. Enoyl-[acyl-carrier-protein] reductase (NADPH) (n-C12:1) (EAR121y), EC 1.3.1.10
   H+ + NADPH + Trans-3-cis-5-dodecenoyl-[acyl-carrier protein] -> Cis-dodec-5-enoyl-[acyl-carrier protein] (n-C12:1) + NADP+  (cytosol)
   Genes: WP_038063519.1 or WP_038067001.1

66. Enoyl-[acyl-carrier-protein] reductase (NADPH) (n-C8:0) (EAR80y), EC 2.3.1.86
   H+ + NADPH + Trans-Oct-2-enoyl-[acyl-carrier protein] -> NADP+ + Octanoyl-ACP (n-C8:0ACP)  (cytosol)
   Genes: WP_038063519.1 or WP_038067001.1

67. Enoyl-[acyl-carrier-protein] reductase (NADPH) (n-C6:0) (EAR60y), EC 2.3.1.86
   H+ + NADPH + Trans-Hex-2-enoyl-[acyl-carrier protein] -> Hexanoyl-ACP (n-C6:0ACP) + NADP+  (cytosol)
   Genes: WP_038063519.1 or WP_038067001.1

68. Enoyl-[acyl-carrier-protein] reductase (NADPH) (n-C4:0) (EAR40y), EC 2.3.1.86
   But-2-enoyl-[acyl-carrier protein] + H+ + NADPH -> Butyryl-ACP (n-C4:0ACP) + NADP+  (cytosol)
   Genes: WP_038063519.1 or WP_038067001.1

69. D-alanine-D-alanine ligase (reversible) (ALAALAr), EC 6.3.2.4
   2 D-Alanine + ATP <-> ADP + D-Alanyl-D-alanine + H+ + Phosphate  (cytosol)
   Genes: WP_074854877.1

70. UDP-N-acetylmuramoyl-L-alanyl-D-glutamyl-meso-2,6-diaminopimeloyl-D-alanyl-D-alanine synthetase (UGMDDS), EC 6.3.2.10
   D-Alanyl-D-alanine + ATP + UDP-N-acetylmuramoyl-L-alanyl-D-gamma-glutamyl-meso-2,6-diaminopimelate -> ADP + H+ + Phosphate + UDP-N-acetylmuramoyl-L-alanyl-D-glutamyl-meso-2,6-diaminopimeloyl-D-alanyl-D-alanine  (cytosol)
   Genes: WP_038066034.1

71. Phospho-N-acetylmuramoyl-pentapeptide-transferase (meso-2,6-diaminopimelate) (PAPPT3), EC 2.7.8.13
   Undecaprenyl phosphate + UDP-N-acetylmuramoyl-L-alanyl-D-glutamyl-meso-2,6-diaminopimeloyl-D-alanyl-D-alanine -> Undecaprenyl-diphospho-N-acetylmuramoyl-L-alanyl-D-glutamyl-meso-2,6-diaminopimeloyl-D-alanyl-D-alanine + UMP  (cytosol)
   Genes: WP_038066036.1

72. UDP-N-acetylglucosamine-N-acetylmuramyl-(pentapeptide)pyrophosphoryl-undecaprenol N-acetylglucosamine transferase (UAGPT3), EC 2.4.1.227
   UDP-N-acetyl-D-glucosamine + Undecaprenyl-diphospho-N-acetylmuramoyl-L-alanyl-D-glutamyl-meso-2,6-diaminopimeloyl-D-alanyl-D-alanine -> H+ + Undecaprenyl-diphospho-N-acetylmuramoyl-(N-acetylglucosamine)-L-ala-D-glu-meso-2,6-diaminopimeloyl-D-ala-D-ala + UDP  (cytosol)
   Genes: WP_038066042.1

73. Ethanolamine ammonia-lyase (ETHAAL), EC 4.3.1.7
   Ethanolamine -> Acetaldehyde + Ammonium  (cytosol)

74. Fatty-acid-CoA ligase (decanoate transport via vectoral Co-A coupling) (FACOAL100t2pp)
   ATP [cytosol] + CoA [cytosol] + Decanoate (n-C10:0) [periplasm] + H+ [periplasm] -> AMP [cytosol] + Decanoyl-CoA (n-C10:0CoA) [cytosol] + H+ [cytosol] + Diphosphate [cytosol]
   Genes: WP_038061605.1 or WP_038064807.1 or WP_038066716.1

75. Fatty-acid-CoA ligase (dodecanoate transport via vectoral Co-A coupling) (FACOAL120t2pp)
   ATP [cytosol] + CoA [cytosol] + Dodecanoate (n-C12:0) [periplasm] + H+ [periplasm] -> AMP [cytosol] + Dodecanoyl-CoA (n-C12:0CoA) [cytosol] + H+ [cytosol] + Diphosphate [cytosol]
   Genes: WP_038061605.1 or WP_038064807.1 or WP_038066716.1

76. Fatty-acid-CoA ligase (tetradecanoate transport via vectoral Co-A coupling) (FACOAL140t2pp)
   ATP [cytosol] + CoA [cytosol] + H+ [periplasm] + Tetradecanoate (n-C14:0) [periplasm] -> AMP [cytosol] + H+ [cytosol] + Diphosphate [cytosol] + Tetradecanoyl-CoA (n-C14:0CoA) [cytosol]
   Genes: WP_038061605.1 or WP_038064807.1 or WP_038066716.1

77. Fatty-acid-CoA thioesterase (tetradecanoate) (FACOAE140), EC 3.1.2.2
   H2O + Tetradecanoyl-CoA (n-C14:0CoA) -> CoA + H+ + Tetradecanoate (n-C14:0)  (cytosol)
   Genes: WP_038066297.1

78. Fatty-acid-CoA ligase (tetradecenoate transport via vectoral Co-A coupling) (FACOAL141t2pp)
   ATP [cytosol] + CoA [cytosol] + H+ [periplasm] + Tetradecenoate (n-C14:1) [periplasm] -> AMP [cytosol] + H+ [cytosol] + Diphosphate [cytosol] + Tetradecenoyl-CoA (n-C14:1CoA) [cytosol]
   Genes: WP_038064807.1 or WP_038066716.1

79. Fatty-acid-CoA ligase (hexadecanoate transport via vectoral Co-A coupling) (FACOAL160t2pp)
   ATP [cytosol] + CoA [cytosol] + H+ [periplasm] + Hexadecanoate (n-C16:0) [periplasm] -> AMP [cytosol] + H+ [cytosol] + Palmitoyl-CoA (n-C16:0CoA) [cytosol] + Diphosphate [cytosol]
   Genes: WP_038061605.1 or WP_038064807.1 or WP_038066716.1

80. Fatty-acid-CoA thioesterase (hexadecanoate) (FACOAE160), EC 3.1.2.22
   H2O + Palmitoyl-CoA (n-C16:0CoA) -> CoA + H+ + Hexadecanoate (n-C16:0)  (cytosol)
   Genes: WP_038066297.1

81. Fatty-acid-CoA ligase (hexadecenoate transport via vectoral Co-A coupling) (FACOAL161t2pp)
   ATP [cytosol] + CoA [cytosol] + H+ [periplasm] + Hexadecenoate (n-C16:1) [periplasm] -> AMP [cytosol] + H+ [cytosol] + Hexadecenoyl-CoA (n-C16:1CoA) [cytosol] + Diphosphate [cytosol]
   Genes: WP_038064807.1 or WP_038066716.1

82. Fatty-acid-CoA thioesterase (hexadecenoate) (FACOAE161)
   H2O + Hexadecenoyl-CoA (n-C16:1CoA) -> CoA + H+ + Hexadecenoate (n-C16:1)  (cytosol)
   Genes: WP_038066297.1

83. Fatty-acid-CoA ligase (octadecanoate transport via vectoral Co-A coupling) (FACOAL180t2pp)
   ATP [cytosol] + CoA [cytosol] + H+ [periplasm] + Octadecanoate (n-C18:0) [periplasm] -> AMP [cytosol] + H+ [cytosol] + Diphosphate [cytosol] + Stearoyl-CoA (n-C18:0CoA) [cytosol]
   Genes: WP_038064807.1 or WP_038066716.1

84. Fatty-acid-CoA ligase (octadecenoate transport via vectoral Co-A coupling) (FACOAL181t2pp)
   ATP [cytosol] + CoA [cytosol] + H+ [periplasm] + Octadecenoate (n-C18:1) [periplasm] -> AMP [cytosol] + H+ [cytosol] + Octadecenoyl-CoA (n-C18:1CoA) [cytosol] + Diphosphate [cytosol]
   Genes: WP_038064807.1 or WP_038066716.1

85. Fatty-acid-CoA ligase (hexanoate transport via vectoral Co-A coupling) (FACOAL60t2pp)
   ATP [cytosol] + CoA [cytosol] + H+ [periplasm] + Hexanoate (n-C6:0) [periplasm] -> AMP [cytosol] + H+ [cytosol] + Hexanoyl-CoA (n-C6:0CoA) [cytosol] + Diphosphate [cytosol]
   Genes: WP_038061605.1 or WP_038064807.1 or WP_038066716.1

86. Fatty-acid-CoA ligase (octanoate transport via vectoral Co-A coupling) (FACOAL80t2pp)
   ATP [cytosol] + CoA [cytosol] + H+ [periplasm] + Octanoate (n-C8:0) [periplasm] -> AMP [cytosol] + H+ [cytosol] + Octanoyl-CoA (n-C8:0CoA) [cytosol] + Diphosphate [cytosol]
   Genes: WP_038061605.1 or WP_038064807.1 or WP_038066716.1

87. Fatty-acid-CoA thioesterase (octanoate) (FACOAE80)
   H2O + Octanoyl-CoA (n-C8:0CoA) -> CoA + H+ + Octanoate (n-C8:0)  (cytosol)

88. Glucosamine-1-phosphate N-acetyltransferase (G1PACT), EC 2.3.1.157
   Acetyl-CoA + D-Glucosamine 1-phosphate -> N-Acetyl-D-glucosamine 1-phosphate + CoA + H+  (cytosol)
   Genes: WP_038062500.1

89. UDP-N-acetylglucosamine diphosphorylase (UAGDP), EC 2.7.7.23
   N-Acetyl-D-glucosamine 1-phosphate + H+ + UTP -> Diphosphate + UDP-N-acetyl-D-glucosamine  (cytosol)
   Genes: WP_038062500.1

90. UDP-N-acetylglucosamine 1-carboxyvinyltransferase (UAGCVT), EC 2.5.1.7
   Phosphoenolpyruvate + UDP-N-acetyl-D-glucosamine -> Phosphate + UDP-N-acetyl-3-O-(1-carboxyvinyl)-D-glucosamine  (cytosol)
   Genes: WP_038068368.1

91. UDP-N-acetylenolpyruvoylglucosamine reductase (UAPGR), EC 1.3.1.98
   H+ + NADPH + UDP-N-acetyl-3-O-(1-carboxyvinyl)-D-glucosamine -> NADP+ + UDP-N-acetylmuramate  (cytosol)
   Genes: WP_038066045.1

92. UDP-N-acetylmuramoyl-L-alanine synthetase (UAMAS), EC 6.3.2.8
   L-Alanine + ATP + UDP-N-acetylmuramate -> ADP + H+ + Phosphate + UDP-N-acetylmuramoyl-L-alanine  (cytosol)
   Genes: WP_038066043.1

93. UDP-N-acetylmuramoyl-L-alanyl-D-glutamate synthetase (UAMAGS), EC 6.3.2.9
   ATP + D-Glutamate + UDP-N-acetylmuramoyl-L-alanine -> ADP + H+ + Phosphate + UDP-N-acetylmuramoyl-L-alanyl-D-glutamate  (cytosol)
   Genes: WP_038066038.1

94. UDP-N-acetylmuramoyl-L-alanyl-D-glutamyl-meso-2,6-diaminopimelate synthetase (UAAGDS), EC 6.3.2.13
   Meso-2,6-Diaminoheptanedioate + ATP + UDP-N-acetylmuramoyl-L-alanyl-D-glutamate -> ADP + H+ + Phosphate + UDP-N-acetylmuramoyl-L-alanyl-D-gamma-glutamyl-meso-2,6-diaminopimelate  (cytosol)
   Genes: WP_038066032.1

95. UTP-glucose-1-phosphate uridylyltransferase (irreversible) (GALUi), EC 2.7.7.9
   D-Glucose 1-phosphate + H+ + UTP -> Diphosphate + UDPglucose  (cytosol)
   Genes: WP_038068248.1

96. UDPglucose 6-dehydrogenase (UDPGD), EC 1.1.1.22
   H2O + 2 NAD+ + UDPglucose -> 3 H+ + 2 NADH + UDP-D-glucuronate  (cytosol)
   Genes: WP_038068467.1

97. Glutamine-fructose-6-phosphate transaminase (GF6PTA), EC 2.6.1.16
   D-Fructose 6-phosphate + L-Glutamine -> D-Glucosamine 6-phosphate + L-Glutamate  (cytosol)
   Genes: WP_038062503.1 or WP_038065124.1

98. Phosphoglucosamine mutase (PGAMT), EC 5.4.2.10
   D-Glucosamine 1-phosphate <-> D-Glucosamine 6-phosphate  (cytosol)
   Genes: WP_038063442.1

99. Glutamate racemase (GLUR), EC 5.1.1.3
   D-Glutamate <-> L-Glutamate  (cytosol)
   Genes: WP_038065708.1

100. Murein D,D-carboxypeptidase (murein5px4p) (periplasm) (MDDCP1ex), EC 3.4.16.4
   H2O + Two disacharide linked murein units, pentapeptide crosslinked tetrapeptide (A2pm->D-ala) (middle of chain) -> D-Alanine + Two disacharide linked murein units, tetrapeptide corsslinked tetrapeptide (A2pm->D-ala) (middle of chain)  (extracellular space)
   Genes: WP_038063548.1

101. Murein D,D-carboxypeptidase (murein5px4px4p) (periplasm) (MDDCP2ex), EC 3.4.16.4
   H2O + Three disacharide linked murein units (pentapeptide crosslinked tetrapeptide (A2pm->D-ala) tetrapeptide corsslinked tetrapeptide (A2pm->D-ala)) (middle of chain) -> D-Alanine + Three disacharide linked murein units (tetrapeptide crosslinked tetrapeptide (A2pm->D-ala) & tetrapeptide corsslinked tetrapeptide (A2pm->D-ala)) (middle of chain)  (extracellular space)
   Genes: WP_038063548.1

102. Murein D,D-carboxypeptidase (murein5p5p) (periplasm) (MDDCP3ex), EC 3.4.16.4
   H2O + Two linked disacharide pentapeptide murein units (uncrosslinked, middle of chain) -> D-Alanine + Two linked disacharide pentapeptide and tetrapeptide murein units (uncrosslinked, middle of chain)  (extracellular space)
   Genes: WP_038063548.1

103. Murein D,D-carboxypeptidase (murein5p4p) (periplasm) (MDDCP4ex), EC 3.4.16.4
   H2O + Two linked disacharide pentapeptide and tetrapeptide murein units (uncrosslinked, middle of chain) -> D-Alanine + Two linked disacharide tetrapeptide murein units (uncrosslinked, middle of chain)  (extracellular space)
   Genes: WP_038063548.1

104. Murein D,D-carboxypeptidase (murein5p3p) (periplasm) (MDDCP5ex), EC 3.4.16.4
   H2O + Two linked disacharide pentapeptide and tripeptide murein units (uncrosslinked, middle of chain) -> D-Alanine + Two linked disacharide tetrapeptide and tripeptide murein units (uncrosslinked, middle of chain)  (extracellular space)
   Genes: WP_038063548.1

105. Myo-inositol 1-phosphatase (MI1PP), EC 3.1.3.25
   H2O + 1D-myo-Inositol 1-phosphate -> Myo-Inositol + Phosphate  (cytosol)
   Genes: WP_038061973.1 or WP_038064162.1 or WP_038066350.1

106. DTDP-4-dehydrorhamnose reductase (TDPDRR), EC 1.1.1.133
   DTDP-4-dehydro-6-deoxy-L-mannose + H+ + NADPH -> DTDP-L-rhamnose + NADP+  (cytosol)
   Genes: WP_038064130.1

107. Undecaprenyl-diphosphatase (UDCPDP)
   H2O + Undecaprenyl diphosphate -> H+ + Phosphate + Undecaprenyl phosphate  (cytosol)
   Genes: WP_038067785.1

108. Undecaprenyl-diphosphatase (periplasm) (UDCPDPex)
   H2O + Undecaprenyl diphosphate -> H+ + Phosphate + Undecaprenyl phosphate  (extracellular space)
   Genes: WP_038067785.1

109. GDP-mannose phyrophosphatase (GDPMNP), EC 3.6.1.21
   GDP-D-mannose + H2O -> GMP + 2 H+ + D-Mannose 1-phosphate  (cytosol)

110. Mannose-1-phosphate guanylyltransferase (GDP) (MAN1PT2), EC 2.7.7.22
   GDP + H+ + D-Mannose 1-phosphate -> GDP-D-mannose + Phosphate  (cytosol)
   Genes: WP_038068471.1